# Cell wall organisation > hemicellulose

Organism: Physcomitrium patens
Source: MapMan bin assignment (MapMan store resource 542)

Cell wall organisation > hemicellulose > xyloglucan (58):
- pp3c3_37150v3.1
- pp3c22_1440v3.1
- pp3c12_23460v3.1
- pp3c4_14860v3.1
- pp3c21_16620v3.1
- pp3c22_23030v3.1
- pp3c19_12750v3.1
- pp3c15_20570v3.1
- pp3c18_430v3.1
- pp3c4_27790v3.1
- pp3c26_9330v3.1
- pp3c11_15920v3.1
- pp3c1_13060v3.1
- pp3c26_14140v3.1
- pp3c21_15710v3.1
- pp3c19_13350v3.1
- pp3c16_14110v3.1
- pp3c6_13740v3.1
- pp3c9_4200v3.1
- pp3c25_6620v3.1
- pp3c18_5160v3.1
- pp3c19_10350v3.1
- pp3c18_10540v3.1
- pp3c10_1820v3.1
- pp3c1_6290v3.1
- pp3c16_19330v3.1
- pp3c13_8950v3.1
- pp3c1_25640v3.1
- pp3c23_380v3.1
- pp3c3_2340v3.1
- pp3c9_4201v3.1
- pp3c5_12240v3.1
- pp3c27_7220v3.1
- pp3c18_6550v3.1
- pp3c6_13730v3.1
- pp3c3_28310v3.1
- pp3c1_34020v3.1
- pp3c9_17900v3.1
- pp3c8_14800v3.1
- pp3c4_6640v3.1
- pp3c14_11970v3.1
- pp3c1_18110v3.1
- pp3c22_16360v3.1
- pp3c7_14540v3.1
- pp3c14_3500v3.1
- pp3c22_14660v3.1
- pp3c3_14330v3.1
- pp3c22_19990v3.1
- pp3c26_14180v3.1
- pp3c1_6320v3.1
- pp3c12_12070v3.1
- pp3c7_14360v3.1
- pp3c21_22300v3.1
- pp3c17_6760v3.1
- pp3c7_13890v3.1
- pp3c18_1170v3.1
- pp3c8_2850v3.1
- pp3c2_24620v3.1

Cell wall organisation > hemicellulose > xylan (22):
pp3c13_11924v3.1 pp3c15_16210v3.1 pp3c16_25090v3.1 pp3c9_16190v3.1 pp3c18_10000v3.1 pp3c2_18670v3.1 pp3c4_17130v3.1 pp3c22_10270v3.1 pp3c18_7680v3.1 pp3c25_14930v3.1 pp3c3_9750v3.1 pp3c3_26470v3.1 pp3c26_8080v3.1 pp3c13_8430v3.1 pp3c1_28970v3.1 pp3c3_3400v3.1 pp3c13_11920v3.1 pp3c5_28420v3.1 pp3c26_14520v3.1 pp3c13_20430v3.1 pp3c3_17750v3.1 pp3c2_6740v3.1

Cell wall organisation > hemicellulose > heteromannan (25):
pp3c1_41400v3.1, pp3c4_28130v3.1, pp3c8_17070v3.1, pp3c21_16620v3.1, pp3c18_10540v3.1, pp3c17_19630v3.1, pp3c17_22380v3.1, pp3c24_19390v3.1, pp3c25_12650v3.1, pp3c6_4060v3.1, pp3c6_5880v3.1, pp3c6_22250v3.1, pp3c14_26100v3.1, pp3c17_19670v3.1, pp3c13_12000v3.1, pp3c2_1280v3.1, pp3c2_1330v3.1, pp3c2_29970v3.1, pp3c14_12270v3.1, pp3c5_5170v3.1, pp3c6_26420v3.1, pp3c1_41250v3.1, pp3c5_23790v3.1, pp3c14_13750v3.1, pp3c6_4064v3.1

Cell wall organisation > hemicellulose > arabinogalactan (17):
- pp3c10_2430v3.1
- pp3c14_20010v3.1
- pp3c14_20670v3.1
- pp3c14_2510v3.1
- pp3c14_26500v3.1
- pp3c15_22480v3.1
- pp3c17_12000v3.1
- pp3c17_13270v3.1
- pp3c17_18330v3.1
- pp3c18_680v3.1
- pp3c19_19350v3.1
- pp3c1_26680v3.1
- pp3c24_11410v3.1
- pp3c24_13530v3.1
- pp3c5_10720v3.1
- pp3c6_20290v3.1
- pp3c8_19740v3.1

Identifier: 21.2
Parent bin: Cell wall organisation
Child terms with annotated genes: Cell wall organisation > hemicellulose > xyloglucan (58); Cell wall organisation > hemicellulose > xylan (22); Cell wall organisation > hemicellulose > heteromannan (25); Cell wall organisation > hemicellulose > arabinogalactan (17)
